Organism: Bos taurus

Inferred computationally, by protein orthology, from the curated human pathway; names of forms and residue numbers follow that pathway's proteins.

Steps:

Reaction 1: IGFBP3 binds TMEM219
IGFBP3 [extracellular region] + TMEM219 [plasma membrane] → IGFBP3:TMEM219 [plasma membrane]
Where:
  IGFBP3:TMEM219 = complex of IGFBP3, TMEM219
PMID: 20353938

Participating genes (2): IGFBP3, TMEM219

Pathway: TP53 Regulates Transcription of Death Receptors and Ligands
Reactome R-BTA-6803211

Parent pathway: TP53 Regulates Transcription of Cell Death Genes

PMID: 16230375, 19615968, 15289308, 9326928, 11382926, 20353938, 23365256, 10777207, 14623878, 7566179